N(7)-methylguanine-tRNA biosynthesis in Chlorella sorokiniana

Class: tRNA modification. Proteins placed by automatic annotation (unreviewed entries).

Member: tRNA (guanine(46)-N(7))-methyltransferase (EC 2.1.1.33). Genes: C2E21_3731 (A0A2P6TUB7)
  guanosine(46) in tRNA + S-adenosyl-L-methionine = N(7)-methylguanosine(46) in tRNA + S-adenosyl-L-homocysteine [RHEA:42708]
Other members. Genes: C2E21_0278 (A0A2P6U5R2)
